Model Exported from COBRA Toolbox (emilpaulitz/PCM): 2-Oxocarboxylic acid metabolism
Organism: Adiantum capillus-veneris
41 reactions and 30 genes.

reaction | equation | compartment | EC | gene rule | PMID
R00480: ATP:L-aspartate 4-phosphotransferase | Adenosine 5-triphosphate + Aspartate → Adenosine 5-diphosphate + Aspartyl-4-phosphate | chloroplast | 2.7.2.4 | - | -
R02649: ATP:N-acetyl-L-glutamate 5-phosphotransferase | Adenosine 5-triphosphate + H+, proton + N-Acetyl-L-glutamate ⇌ Adenosine 5-diphosphate + N-Acetyl-L-glutamate 5-phosphate | chloroplast | 2.7.2.8 | NAGK | -
R03443: N-acetyl-L-glutamate-5-semialdehyde:NADP+ 5-oxidoreductase (phosphrylating) | Nicotinamide adenine dinucleotide phosphate + Orthophosphate + H+, proton + N-Acetyl-L-glutamate 5-semialdehyde ⇌ Nicotinamide adenine dinucleotide phosphate - reduced + N-Acetyl-L-glutamate 5-phosphate | chloroplast | 1.2.1.38 | - | -
R02291: L-Aspartate-4-semialdehyde:NADP+ oxidoreductase (phosphorylating) | Nicotinamide adenine dinucleotide phosphate + Orthophosphate + Aspartate 4-semialdehyde ⇌ Nicotinamide adenine dinucleotide phosphate - reduced + H+, proton + Aspartyl-4-phosphate | chloroplast | 1.2.1.11 | - | -
R00268: oxalosuccinate carboxy-lyase (2-oxoglutarate-forming) | Oxalosuccinate ⇌ CO2, carbon dioxide + alpha-Ketoglutarate, 2-Oxoglutarate + 2 H+, proton | chloroplast | 1.1.1.42 | LOC147453124 | -
R00267: Isocitrate:NADP+ oxidoreductase (decarboxylating) | Nicotinamide adenine dinucleotide phosphate + Isocitrate ⇌ Nicotinamide adenine dinucleotide phosphate - reduced + CO2, carbon dioxide + alpha-Ketoglutarate, 2-Oxoglutarate | chloroplast | 1.1.1.42 | LOC147453124 | -
R00355: L-Aspartate:2-oxoglutarate aminotransferase | alpha-Ketoglutarate, 2-Oxoglutarate + Aspartate ⇌ Glutamate + Oxaloacetate | chloroplast | 2.6.1.1 | - | -
R01090: L-Leucine:2-oxoglutarate aminotransferase | alpha-Ketoglutarate, 2-Oxoglutarate + L-Leucine ⇌ Glutamate + 4-Methyl-2-oxopentanoate | chloroplast | 2.6.1.42 | LOC147460602 | -
R01214: L-Valine:2-oxoglutarate aminotransferase | alpha-Ketoglutarate, 2-Oxoglutarate + L-Valine ⇌ Glutamate + 3-Methyl-2-oxobutanoate | chloroplast | 2.6.1.42 | LOC147460602 | -
R02199: L-Isoleucine:2-oxoglutarate aminotransferase | alpha-Ketoglutarate, 2-Oxoglutarate + H+, proton + L-Isoleucine ⇌ Glutamate + (S)-3-Methyl-2-oxopentanoic acid | chloroplast | 2.6.1.42 | LOC147460602 | -
R02282: N2-Acetyl-L-ornithine:L-glutamate N-acetyltransferase | Glutamate + H+, proton + N-Acetylornithine → L-Ornithine + N-Acetyl-L-glutamate | chloroplast | 2.3.1.35 | LOC147465954 | -
R00259: acetyl-CoA:L-glutamate N-acetyltransferase | [FA0705] CoA 2:0 [Acetyl coenzyme A] + Glutamate + H+, proton ⇌ Coenzyme A + N-Acetyl-L-glutamate | chloroplast | 2.3.1.1 | LOC147465954 | -
R02283: N2-Acetyl-L-ornithine:2-oxoglutarate aminotransferase | alpha-Ketoglutarate, 2-Oxoglutarate + H+, proton + N-Acetylornithine ⇌ Glutamate + N-Acetyl-L-glutamate 5-semialdehyde | chloroplast | 2.6.1.11 | LOC147442541 | -
R03171: (S)-3-methyl-2-oxopentanoate:NAD+ 2-oxidoreductase (CoA-methylbutanoylating) | Nicotinamide adenine dinucleotide + Coenzyme A + 3 H+, proton + (S)-3-Methyl-2-oxopentanoic acid ⇌ Nicotinamide adenine dinucleotide - reduced + CO2, carbon dioxide + (S)-2-Methylbutanoyl-CoA | chloroplast | 1.2.1.25 | lcl_JABFUD020000001.1_prot_KAI5084060.1_279 or rbcL_GeneID:807346_ribulose | -
R00994: (2R,3S)-3-methylmalate:NAD+ oxidoreductase | Nicotinamide adenine dinucleotide - reduced + CO2, carbon dioxide + 2 H+, proton + 2-Oxobutanoate ⇌ Nicotinamide adenine dinucleotide + D-erythro-3-Methylmalate | chloroplast | 1.1.1.85 | LOC147455423 | -
R01213: acetyl-CoA:3-methyl-2-oxobutanoate C-acetyltransferase (thioester-hydrolysing, carboxymethyl-forming); | H2O, water + [FA0705] CoA 2:0 [Acetyl coenzyme A] + 3-Methyl-2-oxobutanoate → Coenzyme A + H+, proton + alpha-Isopropylmalate | chloroplast | 2.3.3.13 | LOC147455849 or LOC147431670 | -
R01899: Isocitrate:NADP+ oxidoreductase | Nicotinamide adenine dinucleotide phosphate + 2 H+, proton + Isocitrate ⇌ Nicotinamide adenine dinucleotide phosphate - reduced + Oxalosuccinate | chloroplast | 1.1.1.42 | LOC147453124 | -
R03968: 2-Isopropylmalate hydro-lyase | 2 H+, proton + alpha-Isopropylmalate ⇌ H2O, water + 2-Isopropylmaleate | chloroplast | 4.2.1.33 | At2g43090 and At4g13430 | -
R00351: acetyl-CoA:oxaloacetate C-acetyltransferase (thioester-hydrolysing) | H2O, water + [FA0705] CoA 2:0 [Acetyl coenzyme A] + Oxaloacetate → Coenzyme A + H+, proton + Citrate | chloroplast | 2.3.3.1, 2.3.3.3, 2.3.3.5, 2.3.3.16 | - | -
R04001: 3-Isopropylmalate hydro-lyase | 2 H+, proton + (2R,3S)-3-Isopropylmalate ⇌ H2O, water + 2-Isopropylmaleate | chloroplast | 4.2.1.33 | At2g43090 and At4g13430 | -
R01325: citrate hydro-lyase (cis-aconitate-forming) | Citrate ⇌ H2O, water + cis-Aconitate | chloroplast | 4.2.1.3 | LOC147422340 or lcl_JABFUD020000027.1_prot_KAI5057521.1_602 | -
R01900: isocitrate hydro-lyase (cis-aconitate-forming) | Isocitrate ⇌ H2O, water + cis-Aconitate | chloroplast | 4.2.1.3 | LOC147422340 or lcl_JABFUD020000027.1_prot_KAI5057521.1_602 | -
R04441: (R)-2,3-Dihydroxy-3-methylbutanoate hydro-lyase | (R)-2,3-dihydroxy-3-methylbutanoate ⇌ H2O, water + 3-Methyl-2-oxobutanoate | chloroplast | 4.2.1.9 | LOC147457273 | -
R03898: 2-methylmaleate hydratase; | H2O, water + 2-Methylmaleate → D-erythro-3-Methylmalate | chloroplast | 4.2.1.35 | lcl_JABFUD020000017.1_prot_KAI5067569.1_1073 | -
R07399: rxn05109 | H2O, water + Pyruvate + [FA0705] CoA 2:0 [Acetyl coenzyme A] + H+, proton → Coenzyme A + (R)-2-Methylmalate | chloroplast | 2.3.3.21 | unknown gene | -
R03896: (R)-2-methylmalate hydro-lyase (2-methylmaleate-forming) | (R)-2-Methylmalate → H2O, water + 2-Methylmaleate | chloroplast | 4.2.1.35 | lcl_JABFUD020000017.1_prot_KAI5067569.1_1073 | -
R00669: N2-acetyl-L-ornithine amidohydrolase | H2O, water + N-Acetylornithine → Acetate + L-Ornithine + H+, proton | chloroplast | 3.5.1.14, 3.5.1.16 | Potri.001G143200 or Potri.003G091100 | -
R04426: (2R,3S)-3-isopropylmalate:NAD+ oxidoreductase | Nicotinamide adenine dinucleotide + H+, proton + (2R,3S)-3-Isopropylmalate → Nicotinamide adenine dinucleotide - reduced + (2S)-2-Isopropyl-3-oxosuccinate | chloroplast | 1.1.1.85 | LOC147455423 | -
R01652: 2-Oxo-4-methyl-3-carboxypentanoate decarboxylation | (2S)-2-Isopropyl-3-oxosuccinate → CO2, carbon dioxide + H+, proton + 4-Methyl-2-oxopentanoate | chloroplast | 1.1.1.85 | LOC147455423 | -
R04440: (R)-2,3-Dihydroxy-3-methylbutanoate:NADP+ oxidoreductase (isomerizing) | Nicotinamide adenine dinucleotide phosphate + (R)-2,3-dihydroxy-3-methylbutanoate ⇌ Nicotinamide adenine dinucleotide phosphate - reduced + H+, proton + 3-Hydroxy-3-methyl-2-oxobutanoic acid | chloroplast | 1.1.1.86 | LOC147452501 | -
R05068: (R)-2,3-Dihydroxy-3-methylpentanoate:NADP+ oxidoreductase (isomerizing) | Nicotinamide adenine dinucleotide phosphate + (R)-2,3-Dihydroxy-3-methylpentanoate ⇌ Nicotinamide adenine dinucleotide phosphate - reduced + H+, proton + (R)-3-Hydroxy-3-methyl-2-oxopentanoate | chloroplast | 1.1.1.86 | LOC147452501 | -
R01933: 2-oxoadipate dehydrogenase complex | Nicotinamide adenine dinucleotide + Coenzyme A + 3 H+, proton + 2-Oxoadipate → Nicotinamide adenine dinucleotide - reduced + CO2, carbon dioxide + Glutaryl-CoA | chloroplast | 1.2.1.- | lcl_JABFUD020000001.1_prot_KAI5083836.1_6 or lcl_JABFUD020000008.1_prot_KAI5076162.1_247 or lcl_JABFUD020000008.1_prot_KAI5076852.1_248 | -
R05069: (S)-2-Aceto-2-hydroxybutanoate:NADP+ oxidoreductase (isomerizing) | (S)-2-Aceto-2-hydroxybutanoate ⇌ (R)-3-Hydroxy-3-methyl-2-oxopentanoate | chloroplast | 1.1.1.86 | LOC147452501 | -
R01651: 4-methyl-2-oxopentanoate:NAD+ oxidoreductase (CoA-mehtylpropanoylating) | Nicotinamide adenine dinucleotide + Coenzyme A + 4-Methyl-2-oxopentanoate → Nicotinamide adenine dinucleotide - reduced + CO2, carbon dioxide + 3-Methylbutanoyl-CoA | chloroplast | 1.2.1.25 | Potri.T029700 or Potri.010G011300 or Potri.005G185400 or Potri.008G219650 or Potri.008G219700 or Potri.005G064000 or Potri.008G100800 | -
R01324: citrate hydroxymutase | Citrate ⇌ Isocitrate | chloroplast | 4.2.1.3 | LOC147422340 or lcl_JABFUD020000027.1_prot_KAI5057521.1_602 | -
R10170: (2R,3S)-3-isopropylmalate hydro-lyase (2-isopropylmaleate-forming) | (2R,3S)-3-Isopropylmalate ⇌ alpha-Isopropylmalate | chloroplast | 4.2.1.33 | At2g43090 and At4g13430 | -
R08549: 2-oxoglutarate:NAD+ 2-oxidoreductase (CoA-succinylating); | Nicotinamide adenine dinucleotide + Coenzyme A + alpha-Ketoglutarate, 2-Oxoglutarate → Nicotinamide adenine dinucleotide - reduced + CO2, carbon dioxide + H+, proton + Succinyl-CoA | chloroplast | 1.2.1.105 | lcl_JABFUD020000013.1_prot_KAI5071691.1_1051 | -
R04672: (S)-2-Acetolactate pyruvate-lyase (carboxylating) | ThPP, Thiamine pyrophosphate + 2-Acetolactate ⇌ Pyruvate + 2-(alpha-Hydroxyethyl)thiamine diphosphate | chloroplast | 2.2.1.6 | - | -
R00209: pyruvate:NAD+ 2-oxidoreductase (CoA-acetylating); | Nicotinamide adenine dinucleotide + Coenzyme A + Pyruvate → Nicotinamide adenine dinucleotide - reduced + CO2, carbon dioxide + [FA0705] CoA 2:0 [Acetyl coenzyme A] | chloroplast | 1.2.1.104 | - | -
R05070: (R)-2,3-Dihydroxy-3-methylpentanoate hydro-lyase | (R)-2,3-Dihydroxy-3-methylpentanoate → H2O, water + (S)-3-Methyl-2-oxopentanoic acid | chloroplast | 4.2.1.9 | LOC147457273 | -
R10052: (2R,3S)-3-isopropylmalate:NAD+ oxidoreductase | Nicotinamide adenine dinucleotide + (2R,3S)-3-Isopropylmalate → Nicotinamide adenine dinucleotide - reduced + CO2, carbon dioxide + 4-Methyl-2-oxopentanoate | chloroplast | 1.1.1.85 | LOC147455423 | -

Genes: LOC147453124, LOC147460602, LOC147455849, LOC147431670, LOC147422340, lcl_JABFUD020000027.1_prot_KAI5057521.1_602, LOC147455423, LOC147465954, LOC147442541, NAGK, At2g43090, At4g13430, LOC147452501, LOC147457273, lcl_JABFUD020000001.1_prot_KAI5083836.1_6, lcl_JABFUD020000008.1_prot_KAI5076162.1_247, lcl_JABFUD020000008.1_prot_KAI5076852.1_248, lcl_JABFUD020000017.1_prot_KAI5067569.1_1073, lcl_JABFUD020000013.1_prot_KAI5071691.1_1051, lcl_JABFUD020000001.1_prot_KAI5084060.1_279, rbcL_GeneID:807346_ribulose, Potri.001G143200, Potri.003G091100, Potri.T029700, Potri.010G011300, Potri.005G185400, Potri.008G219650, Potri.008G219700, Potri.005G064000, Potri.008G100800